Axon guidance

Organism: Xenopus tropicalis
Source: Reactome R-XTR-422475; GO: axon guidance (GO:0007411)

Inferred computationally, by protein orthology, from the curated human pathway; names of forms and residue numbers follow that pathway's proteins.

References, PMID: 31467195, 31000796, 29226467, 23103869, 21326323

Part of: Nervous system development
Sub-pathways:
- RET signaling
- Signaling by ROBO receptors
- EPH-Ephrin signaling
- NCAM signaling for neurite out-growth
- Semaphorin interactions
- L1CAM interactions
- Netrin-1 signaling

Participating genes (sub-pathways included) (101): A0A803J9Y2, LOC100497775, ap2a1, ap2b1, ap2m1, aph1a, arhgap35, arhgef11, arhgef12, arhgef28, arhgef7, cdk5, cdk5r1, clta, cltc, crmp1, dcc, dpysl2, dpysl3, dpysl5, dscaml1, efna1, efna2, efna3, efna4, efna5, efnb1, efnb2, efnb3, epha3, epha4, epha5, epha8, ephb1, ephb3, ezr, fes, fyn, gab1, gab2, grb2, grin1, grin2b, gsk3b, hsp90aa1.2, hsp90ab1, limk1, lyn, mapk1, met, mmp2, mmp9.2, myl12b, myo9b, nck2, ncstn, nfasc, ngef, nrp1, pak1, pak2, pak3, pik3ca, pik3cb, pik3r1, pik3r2, pik3r3, plxna1, plxna2, plxna4, plxnb1, plxnd1, psen1, psen2, psenen, ptpn11, ptpra, rasa1, rhoa, rhob, rhoc, rnd1, rock1, rock2, rras, sdc2, sdcbp, sema3a, sema3e, sema4d, sh3gl2, sos1, sptan1, sptb, sptbn2, sptbn4, src, tiam1, tnks2, vav3, yes1